Organism: Ictidomys tridecemlineatus
Source: Rat Genome Database Pathway Ontology annotations
Evidence codes: ISO sequence orthology

Genes annotated directly: ISO from SMPDB (21):
Msmo1 Dhcr24 Fdps Fdft1 Mvk Idi1 Nsdhl Sc5d Hmgcr Cyp51a1 Hsd17b7 Mvd Lss Soat1 Tm7sf2 Ebp Acat2 Sqle Hmgcs1 Pmvk Ggps1

Pathway: alendronate pharmacodynamics pathway
The pathway of alendronate-target interaction and of the biochemical or physiological responses to drug. Alendronate is a nitrogenous bisphosphonate drug used to treat bone diseases. Genetic variations can cause differences in the response of the organism to the drug.
Identifier: PW:0002174
Parent terms: is a nitrogenous bisphosphonate pharmacodynamics pathway; is a alendronate drug pathway
